A KEGG organism pathway
Organism: Streptomyces coralus (Prokaryotes > Bacteria > Actinomycetota > Streptomyces)
Genes are placed on KEGG's reference pathway by orthology. The organism may not use every step.

## Genes
  uidA (QU709_44775): beta-glucuronidase [K01195; EC 3.2.1.31]
  QU709_03645: alpha-L-fucosidase [K01206; EC 3.2.1.51]
  QU709_05760: alpha-L-fucosidase [K01206; EC 3.2.1.51]
  QU709_41575: alpha-L-fucosidase [K01206; EC 3.2.1.51]
  QU709_45320: alpha-L-fucosidase [K01206; EC 3.2.1.51]
  QU709_03650: family 20 glycosylhydrolase [K12373; EC 3.2.1.52]
  QU709_15485: glycoside hydrolase family 20 protein [K12373; EC 3.2.1.52]
  QU709_26300: beta-N-acetylhexosaminidase [K12373; EC 3.2.1.52]
  QU709_09345: glycoside hydrolase family 2 protein [K01192; EC 3.2.1.25]
  QU709_06375: sialidase family protein [K01186; EC 3.2.1.18]
  QU709_28865: sialidase family protein [K01186; EC 3.2.1.18]
  QU709_09000: beta-N-acetylglucosaminidase domain-containing protein [K01197; EC 3.2.1.35]
  QU709_42135: formylglycine-generating enzyme family protein [K13444; EC 1.8.3.7]

The pathway described above: Lysosome - Streptomyces coralus
KEGG pathway scoa04142
Class: Cellular Processes > Transport and catabolism
